Cellular respiration > oxidative phosphorylation > cytochrome c > CCM cytochrome c maturation system (system I) > apocytochrome-heme assembly complex > component CcmFn
Utricularia gibba, MapMan bin assignment (PLAZA 5.0)

Identifier: 2.4.4.2.3.2
Parent bin: Cellular respiration > oxidative phosphorylation > cytochrome c > CCM cytochrome c maturation system (system I) > apocytochrome-heme assembly complex

Genes assigned to this bin (1):
- unitig_87.g27975
